# RNA biosynthesis > organelle machinery > RNA polymerase activities > plastid-encoded RNA polymerase (PEP) complex > core components > core component RpoA

Organism: Zea mays
Source: MapMan bin assignment (MapMan store resource 537)

Genes assigned to this bin (2):
- grmzm5g879235
- rpoA (RNA polymerase alpha subunit)

Identifier: 15.6.1.2.1.1
Parent bin: RNA biosynthesis > organelle machinery > RNA polymerase activities > plastid-encoded RNA polymerase (PEP) complex > core components
